Pathway: Viral life cycle - HIV-1 - Citrobacter youngae
KEGG pathway cyo03250
Organism: Citrobacter youngae (Prokaryotes > Bacteria > Enterobacteria > Citrobacter)
Projected from a reference pathway through KEGG orthologs, so not all of it need apply to this organism.
Class: Genetic Information Processing > Information processing in viruses

Genes
CD187_01755: peptidylprolyl isomerase A [K03767; EC 5.2.1.8]
